MapMan bin: Chromatin organisation > DNA methylation > RNA-directed DNA methylation (RdDM) pathway > methyl-DNA-binding factor (SUVH2/9)
Species: Oryza brachyantha
Database: MapMan bin assignment (PLAZA 5.0)
Identifier: 12.5.1.1
Parent bin: Chromatin organisation > DNA methylation > RNA-directed DNA methylation (RdDM) pathway

Genes assigned to this bin (2):
- OB07G18500
- OB08G30800
